A KEGG organism pathway
Organism: Carassius gibelio (silver crucian carp) (Eukaryotes > Animals > Fishes > Cypriniformes) (part 1 of 2)
Genes are placed on KEGG's reference pathway by orthology. The organism may not use every step.

Interactions and regulation (reference wiring, genes placed by orthology):
Key: -> activation, -| inhibition, => induced expression, =| repressed expression, --- binding, -+- dissociation, ..> indirect effect, -/- lost interaction, ... state change.
trhr2 group (trhr2, trhra, 127935699 [TRHR], 127977890 [TRHR], 127978803 [TRHR], 128019103 [TRHR], 128030051 [TRHR]) -> gnaq group (gnaq, gna14a, gnb1a, gnb3a, gnb4b, gng5, gng10, gng12a, 127943103 [GNAQ], 127993703 [GNAQ], 127937615 [GNA11], 127950782 [GNA11], 127987912 [GNA11], 127957129 [GNA14], 127987745 [GNA14], 128018291 [GNA14], 127942417 [GNA15], 127988015 [GNA15], 127959371 [GNB1], 128015992 [GNB1], 128019189 [GNB1], 127958801 [GNB2], 128003781 [GNB2], 127935477 [GNB3], 127979172 [GNB3], 127951374 [GNB4], 128021985 [GNB4], 128022647 [GNB4], 127933978 [GNB5], 127944366 [GNB5], 127947071 [GNB5], 127977628 [GNB5], 128013914 [GNB5], 128026336 [GNG2], si:ch211-286b5.5, 127950669 [GNG5], si:dkey-204f11.64, 128019433 [GNG5], 128025553 [GNG5], 127951293 [GNG7], 128031490 [GNG7], 127959903 [GNG12], 128015516 [GNG12], 128026530 [GNG12], 127968727 [GNGT2])
gnaq group -> plcb4b group (plcb4b, plcb1l, plcb3, plcb2, plcb4a, 127976340 [PLCB], 127976952 [PLCB], 127983494 [PLCB], 128031331 [PLCB], 128031818 [PLCB])
Urodilatin -> npr1b group (npr1b, npr1a, 127935413 [NPR1], 128030617 [NPR1])
npr1b group -> 3',5'-Cyclic GMP
3',5'-Cyclic GMP -> prkg1a group (prkg1a, prkg3, 128024996 [PRKG1], 128025961 [PRKG1], 127957131 [PRKG2], 127970459 [PRKG2], 128002983 [PRKG2])
128021582 [GHRH] -> 127944416 [GHRHR]/128011219 [GHRHR]
127944416 [GHRHR]/128011219 [GHRHR] -> gnb1a group (gnb1a, gnb3a, gnb4b, gng5, gng10, gng12a, 127959119 [GNAS], 128015937 [GNAS], 127959371 [GNB1], 128015992 [GNB1], 128019189 [GNB1], 127958801 [GNB2], 128003781 [GNB2], 127935477 [GNB3], 127979172 [GNB3], 127951374 [GNB4], 128021985 [GNB4], 128022647 [GNB4], 127933978 [GNB5], 127944366 [GNB5], 127947071 [GNB5], 127977628 [GNB5], 128013914 [GNB5], 128026336 [GNG2], si:ch211-286b5.5, 127950669 [GNG5], si:dkey-204f11.64, 128019433 [GNG5], 128025553 [GNG5], 127951293 [GNG7], 128031490 [GNG7], 127959903 [GNG12], 128015516 [GNG12], 128026530 [GNG12], 127968727 [GNGT2])
gnb1a group -> adcy1a group (adcy1a, adcy1b, adcy2a, adcy2b, adcy3a, adcy7, adcy8, adcy9a, 127938175 [ADCY1], 127950468 [ADCY1], 127983864 [ADCY1], 127935848 [ADCY2], 127938084 [ADCY3], 127974391 [ADCY3], 127984289 [ADCY3], 127964859 [ADCY5], 128020010 [ADCY5], 127944560 [ADCY6], 127944783 [ADCY6], 128011259 [ADCY6], 128011825 [ADCY6], 128016846 [ADCY7], 127934466 [ADCY8], 127938090 [ADCY8], 127983755 [ADCY8], si:ch211-132f19.7, 127943078 [ADCY9], 127953286 [ADCY9], 127955411 [ADCY9])
adcy1a group -> 3',5'-Cyclic AMP
3',5'-Cyclic AMP -> prkacbb group (prkacbb, 127948750 [PKA], 127952862 [PKA], 127953664 [PKA], 127967775 [PKA], 128017857 [PKA], 128022625 [PKA], 128024411 [PKA])
sstr1b group (sstr1b, sstr1a, sstr2b, sstr3a, sst3b, sstr5, 128017276 [SSTR1], 128031563 [SSTR1], 127969363 [SSTR2], 127969364 [SSTR2], 128025725 [SSTR2], 128025728 [SSTR2], 127948929 [SSTR3], 128015128 [SSTR3], 127953585 [SSTR5], 127955809 [SSTR5], 128019886 [SSTR5]) -> gnai3 group (gnai3, gnb1a, gnb3a, gnb4b, gng5, gng10, gng12a, 127947216 [GNAI], 127956482 [GNAI], 127959201 [GNAI], 127967826 [GNAI], 127973019 [GNAI], 128014314 [GNAI], 128015985 [GNAI], 128018643 [GNAI], 128022163 [GNAI], 127934438 [GNAO], 127962736 [GNAO], 127977045 [GNAO], 128017003 [GNAO], 127959371 [GNB1], 128015992 [GNB1], 128019189 [GNB1], 127958801 [GNB2], 128003781 [GNB2], 127935477 [GNB3], 127979172 [GNB3], 127951374 [GNB4], 128021985 [GNB4], 128022647 [GNB4], 127933978 [GNB5], 127944366 [GNB5], 127947071 [GNB5], 127977628 [GNB5], 128013914 [GNB5], 128026336 [GNG2], si:ch211-286b5.5, 127950669 [GNG5], si:dkey-204f11.64, 128019433 [GNG5], 128025553 [GNG5], 127951293 [GNG7], 128031490 [GNG7], 127959903 [GNG12], 128015516 [GNG12], 128026530 [GNG12], 127968727 [GNGT2])
gnai3 group -| adcy1a group
gnrhr2 group (gnrhr2, gnrhr3, 127934405 [GNRHR], 127935071 [GNRHR], 127977170 [GNRHR], 127979374 [GNRHR]) -> gnaq group; gnb1a group
crhr1 group (crhr1, crhr2, 127952688 [CRHR1], 128024706 [CRHR2]) -> gnaq group; gnai3 group; gnb1a group
127970591 [NPPC]/127970592 [NPPC]/128018212 [NPPC] -> 127944352 [NPR2] group (127944352 [NPR2], 127958866 [NPR2], 127986885 [NPR2], 127993367 [NPR2])
127944352 [NPR2] group -> 3',5'-Cyclic GMP
L-Noradrenaline/L-Adrenaline -> adra1ab group (adra1ab, adra1aa, adra1bb, adra1ba, 127964033 [ADRA1A], 128021674 [ADRA1A], 127941529 [ADRA1B], 128027494 [ADRA1B], 127949252 [ADRA1D], 128017398 [ADRA1D]); adra2b group (adra2b, adra2db, 127942652 [ADRA2A], 127988252 [ADRA2A], 127966873 [ADRA2B], 127966874 [ADRA2B], 128018415 [ADRA2B], 128020736 [ADRA2B], 127941724 [ADRA2C], 127948440 [ADRA2C], 127971062 [ADRA2C], 128016868 [ADRA2C], 128027700 [ADRA2C]); adrb1 group (adrb1, adrb2b, 128025364 [ADRB1], 127971864 [ADRB2], 127971865 [ADRB2], 128027182 [ADRB2], 127964079 [ADRB3], 127966915 [ADRB3], 128018362 [ADRB3], 128018364 [ADRB3], 128020695 [ADRB3])
adrb1 group -> gnb1a group; gnai3 group
adra2b group -> gnai3 group
adra1ab group -> gnaq group
hcrtr2/128026729 [HCRTR2] -> gnaq group; gnb1a group
prlh2r group (prlh2r, prlhr2a, 127966732 [PRLHR], si:dkey-202l22.3, 127976677 [PRLHR], 128018359 [PRLHR], 128021653 [PRLHR], 128028789 [PRLHR]) -> gnaq group; gnai3 group
127970357 [AGT]/128026239 [AGT] -> agtr1a group (agtr1a, agtr1b, 127945824 [AGTR1], 128028883 [AGTR1]); agtr2/128011687 [AGTR2]
agtr2/128011687 [AGTR2] -> gnai3 group
gnai3 group -> 127958782 [NOS1]/128014048 [NOS1]
agtr1a group -> gnaq group
128030354 [HAMP] -| slc40a1 group (slc40a1, 127965141 [SLC40A1], 127975178 [SLC40A1], 128030217 [SLC40A1])
Dopamine -> drd1a group (drd1a, drd7, drd6b, drd5a, 127941494 [DRD1], 127971773 [DRD1], 127986042 [DRD1], 127933530 [DRD5], 127942262 [DRD5], 127948693 [DRD5], 127971435 [DRD5], 127976571 [DRD5], 128009744 [DRD5], 128025773 [DRD5]); drd2b group (drd2b, drd2l, drd4-rs, drd4a, 127958629 [DRD2], 127972162 [DRD2], 128028600 [DRD2], 127945900 [DRD3], 128012933 [DRD3], 127947342 [DRD4], 127956300 [DRD4], 127961115 [DRD4], 128016297 [DRD4]); the complex of 127941494 [DRD1] group (drd1a, 127941494 [DRD1], 127971773 [DRD1], 127986042 [DRD1]) + drd2l group (drd2b, drd2l, 127958629 [DRD2], 127972162 [DRD2], 128028600 [DRD2])
drd2b group -> gnai3 group
drd1a group -> gnb1a group
127941494 [DRD1] group -> gnaq group
127941494 [DRD1] group --- drd2l group
128019087 [AVP] -> avpr1ab group (avpr1ab, 127946658 [AVPR1A], 127977028 [AVPR1A], 128013822 [AVPR1A]); avpr2l group (avpr2l, avpr2b.1, avpr2ab, 127944357 [AVPR2], 127944466 [AVPR2], 127974795 [AVPR2], 128011156 [AVPR2], 128015844 [AVPR2])
avpr2l group -> gnaq group
avpr1ab group -> gnb1a group
mchr1a group (mchr1a, 127945992 [MCHR1], 127953770 [MCHR1], 127971067 [MCHR2], 127975418 [MCHR2], 128027288 [MCHR2], 128030541 [MCHR2]) -> gnaq group; gnai3 group
oxtrb group (oxtrb, oxtra, 128015815 [OXTR], 128015883 [OXTR]) -> gnaq group
igf2b group (igf2b, igf2a, 127956905 [IGF1], 128014447 [IGF2], 128016618 [IGF2]) -> igf1ra group (igf1ra, 127934765 [IGF1R], 127961315 [IGF1R], 128017328 [IGF1R])
igf1ra group -> irs2a/127986267 [IRS2]/128019446 [IRS2]
irs2a/127986267 [IRS2]/128019446 [IRS2] -> pik3cb group (pik3cb, pik3cd, pik3r2, 127944621 [PIK3CA_B_D], 127968215 [PIK3CA_B_D], zgc:158659, 128022166 [PIK3CA_B_D], 127958869 [PIK3R1_2_3], 127959732 [PIK3R1_2_3], 127993415 [PIK3R1_2_3], 128015645 [PIK3R1_2_3], 128028794 [PIK3R1_2_3])
127953825 [INS] -> 127951307 [INSR]/128031694 [INSR]
127951307 [INSR]/128031694 [INSR] -> irs2a/127986267 [IRS2]/128019446 [IRS2]
gcgra group (gcgra, 127948463 [GCGR], 127952858 [GCGR], 128018064 [GCGR]) -> gnb1a group; gnaq group
penka group (penka, penkb, pdyn, 128021603 [PENK], 127944914 [PDYN]) -> oprd1b group (oprd1b, oprk1, oprm1, oprl1, 127935637 [OPRD1], 127979290 [OPRD1], 128030172 [OPRD1], 127950424 [OPRK1], 128026241 [OPRM1], 127945034 [OPRL1], 128011109 [OPRL1])
oprd1b group -> gnaq group; gnai3 group
128031495 [CGA] -> tshr
tshr -> gnb1a group; gnaq group
127977105 [GH] -> 128018508 [GHR]
128018508 [GHR] -> 127958050 [JAK2]
127958050 [JAK2] -> stat5b/127948271 [STAT5B]/127953597 [STAT5B]
beta-Endorphin -> oprd1b group
ghrl -> ghsra group (ghsra, 127944856 [GHSR], 127946492 [GHSR], 128013257 [GHSR], 128029025 [GHSR])
ghsra group -> gnb1a group; gnaq group
calcr group (calcr, ramp2, 127979367 [CALCR], 127964445 [RAMP1], 128019853 [RAMP1], 127951373 [RAMP2], 127946594 [RAMP3], 128013472 [RAMP3]) -> gnb1a group
128031495 [CGA] -> fshr
fshr -> gnb1a group
3',5'-Cyclic AMP -> rapgef4a group (rapgef4a, 127945124 [RAPGEF3], 128011334 [RAPGEF3], 127960269 [RAPGEF4], 127965430 [RAPGEF4], 128015343 [RAPGEF4])
lhb/128031495 [CGA] -> lhcgr/127970416 [LHCGR]
lhcgr/127970416 [LHCGR] -> gnb1a group; gnaq group
alpha-Melanotropin/beta-Melanotropin/gamma-Melanotropin -> mc1r group (mc1r, mc2r, mc5rb, 127963053 [MC3R], 128018553 [MC3R], 127951337 [MC4R], 128023444 [MC4R], 127935341 [MC5R], 127978813 [MC5R])
mc1r group -> gnb1a group; gnai3 group; gnaq group
Corticotropin -> mc1r group
127968454 [GUCA2] -> gucy2ca/gucy2cb
gucy2ca/gucy2cb -> 3',5'-Cyclic GMP
127935442 [CCK] -> cckbra group (cckbra, cckar, cckbrb, 128015462 [CCKAR], 128016638 [CCKAR], 128020351 [CCKAR])
cckbra group -> gnaq group; gna13b group (gna13b, gnb1a, gnb3a, gnb4b, gng5, gng10, gng12a, 127952148 [GNA12], 127953545 [GNA12], 127951169 [GNA13], 127969155 [GNA13], 128025210 [GNA13], 128030253 [GNA13], 127959371 [GNB1], 128015992 [GNB1], 128019189 [GNB1], 127958801 [GNB2], 128003781 [GNB2], 127935477 [GNB3], 127979172 [GNB3], 127951374 [GNB4], 128021985 [GNB4], 128022647 [GNB4], 127933978 [GNB5], 127944366 [GNB5], 127947071 [GNB5], 127977628 [GNB5], 128013914 [GNB5], 128026336 [GNG2], si:ch211-286b5.5, 127950669 [GNG5], si:dkey-204f11.64, 128019433 [GNG5], 128025553 [GNG5], 127951293 [GNG7], 128031490 [GNG7], 127959903 [GNG12], 128015516 [GNG12], 128026530 [GNG12], 127968727 [GNGT2])
gna13b group -> rhoab group (rhoab, rhoac, rhocb, 127942578 [RHOA], 127945095 [RHOA], 127959167 [RHOA], 127963518 [RHOA], 127963583 [RHOA], 127987551 [RHOA], 128015911 [RHOA], 128018605 [RHOA], 128018866 [RHOA])
gip -> 127972525 [GIPR]/128029139 [GIPR]
127972525 [GIPR]/128029139 [GIPR] -> gnb1a group
127971068 [PRL] -> 127942075 [PRLR]
127942075 [PRLR] -> 127958050 [JAK2]
127958050 [JAK2] -> stat5b group (stat5b, 127948235 [STAT3], 127953596 [STAT3], 127948271 [STAT5B], 127953597 [STAT5B])
Triiodothyronine -> thraa group (thraa, thrb, 127950812 [THRA], 127968850 [THRA], 128025212 [THRA], 127979205 [THRB])
ghrhra group (ghrhra, vipr1b, ghrhr2, vipr2, 127945881 [VIPR1], 127950408 [VIPR1], 127960189 [VIPR1], 128015639 [VIPR1], 128027983 [VIPR1], 128012851 [VIPR2]) -> gnb1a group; gnai3 group; gnaq group
127962437 [CALC]/128017039 [CALC] -> calcr/127979367 [CALCR]
calcr/127979367 [CALCR] -> gnb1a group; gnai3 group; gnaq group
Triiodothyronine -> itgav group (itgav, itgb3a, 128019659 [ITGAV], 127947213 [ITGB3], 127969468 [ITGB3], 128025295 [ITGB3])
itgav group -> plcb4b group
Thyroxine -> itgav group
Calcitonin gene-related peptide 1/Calcitonin gene-related peptide 2 -> calcr/127979367 [CALCR]
Estradiol-17beta -> esr1 group (esr1, esr2b, 127938711 [ESR1], 127938165 [ESR2], 127983692 [ESR2], 128026005 [ESR2]); 127943081 [GPER1]/127953729 [GPER1]/128012840 [GPER1]
127943081 [GPER1]/127953729 [GPER1]/128012840 [GPER1] -> gnb1a group
smad1/smad9/128021051 [SMAD9] -> smad10a group (smad10a, smad4a, smad4b, 127975090 [SMAD4], 127979320 [SMAD4], 128020899 [SMAD4], 128029996 [SMAD4])
pth1r group (pth1r, 127968905 [PTH1R], 128024664 [PTH1R], 128024946 [PTH1R]) -> gnaq group; gnb1a group
adipoqb/adipoqa -> adipor2
adipor2 -> appl1

Genes:
127944621: phosphatidylinositol-4,5-bisphosphate 3-kinase catalytic subunit alpha/beta/delta [K00922; EC 2.7.1.153]
127968215: phosphatidylinositol-4,5-bisphosphate 3-kinase catalytic subunit alpha/beta/delta [K00922; EC 2.7.1.153]
pik3cb (127972532): phosphatidylinositol-4,5-bisphosphate 3-kinase catalytic subunit alpha/beta/delta [K00922; EC 2.7.1.153]
zgc:158659 (128011316): phosphatidylinositol 4,5-bisphosphate 3-kinase catalytic subunit alpha isoform [K00922; EC 2.7.1.153]
pik3cd (128011350): phosphatidylinositol-4,5-bisphosphate 3-kinase catalytic subunit alpha/beta/delta [K00922; EC 2.7.1.153]
128022166: phosphatidylinositol-4,5-bisphosphate 3-kinase catalytic subunit alpha/beta/delta [K00922; EC 2.7.1.153]
128018805: type I thyroxine 5'-deiodinase [K01562; EC 1.21.99.4]
pik3r2 (127950792): phosphoinositide-3-kinase regulatory subunit alpha/beta/delta [K02649]
127958869: phosphoinositide-3-kinase regulatory subunit alpha/beta/delta [K02649]
127959732: phosphoinositide-3-kinase regulatory subunit alpha/beta/delta [K02649]
127993415: phosphoinositide-3-kinase regulatory subunit alpha/beta/delta [K02649]
128015645: phosphoinositide-3-kinase regulatory subunit alpha/beta/delta [K02649]
128028794: phosphoinositide-3-kinase regulatory subunit alpha/beta/delta [K02649]
127964033: alpha-1A adrenergic receptor-like [K04135]
adra1ab (127966344): alpha-1A adrenergic receptor [K04135]
adra1aa (128018993): adrenoceptor alpha 1Aa [K04135]
128021674: alpha-1A adrenergic receptor-like [K04135]
127941529: alpha-1A adrenergic receptor-like [K04136]
adra1bb (127971449): adrenoceptor alpha 1Bb [K04136]
adra1ba (127986557): alpha-1A adrenergic receptor [K04136]
128027494: alpha-1A adrenergic receptor-like [K04136]
127949252: alpha-1D adrenergic receptor-like [K04137]
128017398: alpha-1D adrenergic receptor-like [K04137]
127942652: alpha-2A adrenergic receptor [K04138]
127988252: alpha-2A adrenergic receptor-like [K04138]
adra2b (127962965): alpha-2B adrenergic receptor [K04139]
127966873: alpha-2B adrenergic receptor-like isoform X1 [K04139]
127966874: alpha-2B adrenergic receptor-like [K04139]
128018415: alpha-2B adrenergic receptor-like [K04139]
128020736: alpha-2B adrenergic receptor [K04139]
127941724: alpha-2Db adrenergic receptor-like [K04140]
127948440: alpha-2C adrenergic receptor-like [K04140]
127971062: alpha-2 adrenergic receptor [K04140]
adra2db (127986419): alpha-2Db adrenergic receptor [K04140]
128016868: alpha-2C adrenergic receptor [K04140]
128027700: alpha-2 adrenergic receptor-like [K04140]
adrb1 (127969102): beta-1 adrenergic receptor [K04141]
128025364: beta-1 adrenergic receptor-like [K04141]
127971864: beta-2 adrenergic receptor-like [K04142]
127971865: beta-2 adrenergic receptor-like [K04142]
adrb2b (127985972): adrenoceptor beta 2, surface b [K04142]
128027182: beta-2 adrenergic receptor-like [K04142]
127964079: beta-4C adrenergic receptor-like [K04143]
127966915: beta-2 adrenergic receptor-like [K04143]
128018362: beta-4C adrenergic receptor-like isoform X1 [K04143]
128018364: beta-1 adrenergic receptor-like [K04143]
128020695: beta-2 adrenergic receptor-like [K04143]
127941494: D(1)-like dopamine receptor [K04144]
127971773: D(1) dopamine receptor-like [K04144]
127986042: D(1)-like dopamine receptor [K04144]
drd1a (128027361): D(1) dopamine receptor [K04144]
127958629: D(2)-like dopamine receptor [K04145]
127972162: D(2)-like dopamine receptor [K04145]
drd2b (127994627): dopamine receptor D2b [K04145]
128028600: D(2)-like dopamine receptor [K04145]
drd2l (128030306): dopamine receptor D2 like [K04145]
127945900: D(3) dopamine receptor-like [K04146]
128012933: D(3) dopamine receptor-like [K04146]
127947342: D(4) dopamine receptor-like [K04147]
127956300: D(4) dopamine receptor-like [K04147]
127961115: D(4) dopamine receptor-like [K04147]
drd4-rs (127974354): dopamine receptor D4 related sequence [K04147]
drd4a (128014175): dopamine receptor D4a [K04147]
128016297: D(4) dopamine receptor-like [K04147]
127945824: type-1 angiotensin II receptor A-like [K04166]
agtr1a (127950581): type-1 angiotensin II receptor B [K04166]
agtr1b (128013037): type-1 angiotensin II receptor A [K04166]
128028883: type-1 angiotensin II receptor-like [K04166]
agtr2 (127957540): type-2 angiotensin II receptor [K04167]
128011687: type-2 angiotensin II receptor-like [K04167]
cckbra (127948551): cholecystokinin receptor-like [K04194]
cckar (127961478): cholecystokinin receptor type A [K04194]
cckbrb (127964521): cholecystokinin receptor [K04194]
128015462: cholecystokinin receptor-like [K04194]
128016638: cholecystokinin receptor type A-like [K04194]
128020351: cholecystokinin receptor-like [K04194]
mc1r (127977403): melanocyte-stimulating hormone receptor [K04199]
mc2r (127974367): adrenocorticotropic hormone receptor [K04200]
127963053: melanocortin receptor 3-like [K04201]
128018553: melanocortin receptor 3-like [K04201]
127951337: melanocortin receptor 4-like [K04202]
128023444: melanocortin receptor 4 [K04202]
127935341: melanocortin receptor 5-like [K04203]
mc5rb (127974366): melanocortin 5b receptor [K04203]
127978813: melanocortin receptor 5-like [K04203]
127935637: delta-type opioid receptor-like [K04213]
oprd1b (127974448): opioid receptor, delta 1b [K04213]
127979290: delta-type opioid receptor-like [K04213]
128030172: delta-type opioid receptor-like [K04213]
127950424: kappa-type opioid receptor-like [K04214]
oprk1 (128030050): kappa-type opioid receptor [K04214]
oprm1 (127970358): mu-type opioid receptor [K04215]
128026241: delta-type opioid receptor-like [K04215]
127945034: delta-type opioid receptor-like [K04216]
128011109: nociceptin receptor [K04216]
oprl1 (128011129): nociceptin receptor [K04216]
sstr1b (127961418): somatostatin receptor type 1 [K04217]
sstr1a (127976482): somatostatin receptor type 1 [K04217]
128017276: somatostatin receptor type 1-like [K04217]
128031563: somatostatin receptor type 1-like [K04217]
sstr2b (127952320): somatostatin receptor type 2 [K04218]
127969363: somatostatin receptor type 2-like [K04218]
127969364: somatostatin receptor type 2-like [K04218]
128025725: somatostatin receptor type 2-like [K04218]
128025728: somatostatin receptor type 2-like [K04218]
127948929: somatostatin receptor type 5-like [K04219]
sstr3a (127951952): LOW QUALITY PROTEIN: somatostatin receptor type 5 [K04219]
sst3b (127959415): somatostatin receptor type 5 [K04219]
128015128: somatostatin receptor type 5-like [K04219]
sstr5 (127949112): somatostatin receptor type 5 isoform X1 [K04221]
127953585: somatostatin receptor type 5-like [K04221]
127955809: somatostatin receptor type 5-like [K04221]
128019886: somatostatin receptor type 5-like isoform X1 [K04221]
127946658: arg8-vasotocin receptor-like [K04226]
avpr1ab (127956288): arginine vasopressin receptor 1Ab [K04226]
127977028: arg8-vasotocin receptor-like [K04226]
128013822: arg8-vasotocin receptor-like [K04226]
127944357: vasopressin V2 receptor-like [K04228]
127944466: vasopressin V2 receptor-like [K04228]
avpr2l (127956928): arginine vasopressin receptor 2, like [K04228]
avpr2b.1 (127960019): oxytocin receptor [K04228]
127974795: arg8-vasotocin receptor-like [K04228]
128011156: vasopressin V2 receptor-like [K04228]
avpr2ab (128012043): vasopressin V2 receptor [K04228]
128015844: oxytocin receptor-like [K04228]
oxtrb (127959397): oxytocin receptor b [K04229]
oxtra (127959490): oxytocin receptor [K04229]
128015815: isotocin receptor-like [K04229]
128015883: isotocin receptor-like [K04229]
hcrtr2 (127969650): orexin receptor type 2 [K04239]
128026729: orexin receptor type 2-like [K04239]
127943081: G-protein coupled estrogen receptor 1-like [K04246]
127953729: G-protein coupled estrogen receptor 1 [K04246]
128012840: G-protein coupled estrogen receptor 1-like [K04246]
fshr (128025259): follicle-stimulating hormone receptor [K04247]
127970416: lutropin-choriogonadotropic hormone receptor-like [K04248]
lhcgr (128025888): lutropin-choriogonadotropic hormone receptor [K04248]
tshr (127983657): thyrotropin receptor [K04249]
127934405: putative gonadotropin-releasing hormone II receptor [K04280]
127935071: gonadotropin-releasing hormone II receptor-like [K04280]
gnrhr2 (127961032): gonadotropin releasing hormone receptor 2 [K04280]
127977170: putative gonadotropin-releasing hormone II receptor [K04280]
127979374: gonadotropin-releasing hormone II receptor-like [K04280]
gnrhr3 (128031003): gonadotropin releasing hormone receptor 3 [K04280]
trhr2 (127934690): thyrotropin releasing hormone receptor 2 [K04282]
127935699: thyrotropin-releasing hormone receptor-like [K04282]
trhra (127974440): thyrotropin-releasing hormone receptor [K04282]
127977890: thyrotropin-releasing hormone receptor-like [K04282]
127978803: thyrotropin-releasing hormone receptor-like [K04282]
128019103: thyrotropin-releasing hormone receptor isoform X1 [K04282]
128030051: thyrotropin-releasing hormone receptor-like [K04282]
127944856: growth hormone secretagogue receptor type 1-like [K04284]
127946492: growth hormone secretagogue receptor type 1-like [K04284]
ghsra (127951350): growth hormone secretagogue receptor a [K04284]
128013257: growth hormone secretagogue receptor type 1-like [K04284]
128029025: growth hormone secretagogue receptor type 1-like [K04284]
prlh2r (127933527): prolactin releasing hormone 2 receptor [K04314]
prlhr2a (127963927): prolactin releasing hormone receptor 2a [K04314]
127966732: prolactin-releasing peptide receptor-like [K04314]
si:dkey-202l22.3 (127972885): 7 transmembrane receptor domain-containing protein [K04314]
127976677: prolactin-releasing peptide receptor-like [K04314]
128018359: prolactin-releasing peptide receptor-like [K04314]
128021653: prolactin-releasing peptide receptor-like isoform X1 [K04314]
128028789: prolactin-releasing peptide receptor-like [K04314]
127945992: melanin-concentrating hormone receptor 1-like [K04320]
127953770: melanin-concentrating hormone receptor 1-like [K04320]
mchr1a (127959285): melanin-concentrating hormone receptor 1 [K04320]
127948750: cAMP-dependent protein kinase catalytic subunit alpha-like [K04345; EC 2.7.11.11]
prkacbb (127951130): protein kinase, cAMP-dependent, catalytic, beta b [K04345; EC 2.7.11.11]

Name of this pathway: Hormone signaling - Carassius gibelio (silver crucian carp)
KEGG pathway cgib04081
Class: Environmental Information Processing > Signaling molecules and interaction
